Organism: Glycine max
Source: MapMan bin assignment (PLAZA 5.0)

Protein factor (2):
- LOC100814484 (U1 small nuclear ribonucleoprotein 70 kDa)
- LOC100800903 (U1 small nuclear ribonucleoprotein 70 kDa)

Protein factor (2):
LOC100777062 LOC100500002

Protein factor (2):
LOC100790892, LOC100795821

Regulator (4):
LOC100777610, LOC100781619, LOC100790464, LOC100817092

Accessory protein activities (16):
LOC100777711, LOC100777778, LOC100780705, LOC100787373, LOC100792348, LOC100793888, LOC100796657, LOC100796870, LOC100803051, LOC100806019, LOC100806139, LOC100809428, LOC100810738, LOC100815386, LOC100816454, LOC100819928

MapMan bin: RNA processing > pre-mRNA splicing > U2-type-intron-specific major spliceosome > U1 small nuclear ribonucleoprotein particle (snRNP)
Identifier: 16.2.1.1
Parent bin: RNA processing > pre-mRNA splicing > U2-type-intron-specific major spliceosome
Child terms with annotated genes: RNA processing > pre-mRNA splicing > U2-type-intron-specific major spliceosome > U1 small nuclear ribonucleoprotein particle (snRNP) > protein factor (U1-70K) (2); RNA processing > pre-mRNA splicing > U2-type-intron-specific major spliceosome > U1 small nuclear ribonucleoprotein particle (snRNP) > protein factor (U1A) (2); RNA processing > pre-mRNA splicing > U2-type-intron-specific major spliceosome > U1 small nuclear ribonucleoprotein particle (snRNP) > protein factor (U1C) (2); RNA processing > pre-mRNA splicing > U2-type-intron-specific major spliceosome > U1 small nuclear ribonucleoprotein particle (snRNP) > pre-mRNA splicing regulator (DDX5) (4); RNA processing > pre-mRNA splicing > U2-type-intron-specific major spliceosome > U1 small nuclear ribonucleoprotein particle (snRNP) > accessory protein activities (16)
